Organism: Parasphingorhabdus halotolerans. Proteins placed by automatic annotation (unreviewed entries).

Sub-pathway: iminoaspartate from L-aspartate (oxidase route)
Step 1 of 1: L-aspartate oxidase (EC 1.4.3.16). Genes: nadB (HF685_07250, A0A6H2DMC3)
  L-aspartate + O2 = iminosuccinate + H2O2 [RHEA:25876]

Sub-pathway: quinolinate from iminoaspartate
Step 1 of 1: quinolinate synthase (EC 2.5.1.72). Genes: nadA (HF685_05915, A0A6H2DKF4)
  iminosuccinate + dihydroxyacetone phosphate = quinolinate + phosphate + 2 H2O + H(+) [RHEA:25888]

Sub-pathway: nicotinate D-ribonucleotide from quinolinate
Step 1 of 1: nicotinate-nucleotide diphosphorylase (carboxylating) (EC 2.4.2.19). Genes: nadC (HF685_05900, A0A6H2DL49)
  nicotinate beta-D-ribonucleotide + CO2 + diphosphate = quinolinate + 5-phospho-alpha-D-ribose 1-diphosphate + 2 H(+) [RHEA:12733]

Sub-pathway: deamido-NAD(+) from nicotinate D-ribonucleotide
Step 1 of 1: nicotinate-nucleotide adenylyltransferase (EC 2.7.7.18). Genes: nadD (HF685_11530, A0A6H2DMD2)
  nicotinate beta-D-ribonucleotide + ATP + H(+) = deamido-NAD(+) + diphosphate [RHEA:22860]

Sub-pathway: NAD(+) from deamido-NAD(+) (L-Gln route)
Step 1 of 1: NAD(+) synthase (glutamine-hydrolyzing) (EC 6.3.5.1). Genes: nadE (HF685_10905, A0A6H2DMZ3)
  deamido-NAD(+) + L-glutamine + ATP + H2O = L-glutamate + AMP + diphosphate + NAD(+) + H(+) [RHEA:24384]

Pathway: NAD(+) biosynthesis (cofactor biosynthesis) in Parasphingorhabdus halotolerans.
